Protein translocation > chloroplast > thylakoid membrane Tat translocation system > component HCF106
Secale cereale, MapMan bin assignment (PLAZA 5.0)

Identifier: 23.1.6.3
Parent bin: Protein translocation > chloroplast > thylakoid membrane Tat translocation system

Genes assigned to this bin (1):
- GWHGASIY039807
